Organism: Granulicella tundricola MP5ACTX9, genome GCF_000178975.2 (Acidobacteriota); 33 of 33 orthologous groups of one pathway present.

- RplA, Ribosomal protein L1 (COG0081): ACIX9_RS04660 (WP_013579317.1, 236 aa)
- RplB, Ribosomal protein L2 (COG0090): ACIX9_RS14730 (WP_013581290.1, 274 aa)
- RplC, Ribosomal protein L3 (COG0087): ACIX9_RS14745 (WP_013581293.1, 242 aa)
- RplD, Ribosomal protein L4 (COG0088): ACIX9_RS14740 (WP_013581292.1, 226 aa)
- RplE, Ribosomal protein L5 (COG0094): ACIX9_RS14685 (WP_041597136.1, 182 aa)
- RplF, Ribosomal protein L6P/L9E (COG0097): ACIX9_RS14670 (WP_013581278.1, 179 aa)
- RplI, Ribosomal protein L9 (COG0359): ACIX9_RS01610 (WP_013578724.1, 158 aa)
- RplJ, Ribosomal protein L10 (COG0244): ACIX9_RS04665 (WP_013579318.1, 245 aa)
- RplK, Ribosomal protein L11 (COG0080): ACIX9_RS04640 (WP_013579313.1, 144 aa)
- RplL, Ribosomal protein L7/L12 (COG0222): ACIX9_RS04670 (WP_013579319.1, 123 aa)
- RplM, Ribosomal protein L13 (COG0102): ACIX9_RS15240 (WP_013581389.1, 170 aa)
- RplN, Ribosomal protein L14 (COG0093): ACIX9_RS14695 (WP_013581283.1, 123 aa)
- RplO, Ribosomal protein L15 (COG0200): ACIX9_RS14650 (WP_013581274.1, 161 aa)
- RplP, Ribosomal protein L16/L10AE (COG0197): ACIX9_RS14710 (WP_013581286.1, 144 aa)
- RplQ, Ribosomal protein L17 (COG0203): ACIX9_RS14600 (WP_013581263.1, 159 aa)
- RplR, Ribosomal protein L18 (COG0256): ACIX9_RS14665 (WP_013581277.1, 121 aa)
- RplS, Ribosomal protein L19 (COG0335): ACIX9_RS10630 (WP_269744701.1, 116 aa)
- RplT, Ribosomal protein L20 (COG0292): ACIX9_RS16940 (WP_013581715.1, 135 aa)
- RplU, Ribosomal protein L21 (COG0261): ACIX9_RS18455 (WP_013582015.1, 107 aa)
- RplV, Ribosomal protein L22 (COG0091): ACIX9_RS14720 (WP_013581288.1, 168 aa)
- RplW, Ribosomal protein L23 (COG0089): ACIX9_RS14735 (WP_013581291.1, 97 aa)
- RplX, Ribosomal protein L24 (COG0198): ACIX9_RS14690 (WP_013581282.1, 119 aa)
- RplY, Ribosomal protein L25 (general stress protein Ctc) (COG1825): ACIX9_RS01590 (WP_013578720.1, 232 aa)
- RpmA, Ribosomal protein L27 (COG0211): ACIX9_RS18460 (WP_013582016.1, 91 aa)
- RpmB, Ribosomal protein L28 (COG0227): ACIX9_RS18370 (WP_013581998.1, 63 aa)
- RpmC, Ribosomal protein L29 (COG0255): ACIX9_RS14705 (WP_013581285.1, 90 aa)
- RpmD, Ribosomal protein L30/L7E (COG1841): ACIX9_RS14655 (WP_013581275.1, 60 aa)
- RpmE, Ribosomal protein L31 (COG0254): ACIX9_RS17380 (WP_013581802.1, 80 aa)
- RpmF, Ribosomal protein L32 (COG0333): ACIX9_RS17235 (WP_013581773.1, 62 aa)
- RpmG, Ribosomal protein L33 (COG0267): ACIX9_RS04620 (WP_013579310.1, 49 aa)
- RpmH, Ribosomal protein L34 (COG0230): ACIX9_RS18885 (WP_013582097.1, 51 aa)
- RpmI, Ribosomal protein L35 (COG0291): ACIX9_RS16945 (WP_041597180.1, 65 aa)
- RpmJ, Ribosomal protein L36 (COG0257): ACIX9_RS14625 (WP_013581269.1, 37 aa)

Pathway or system: Ribosome 50S subunit.
